GDP-alpha-D-mannose biosynthesis in Bifidobacterium xylocopae

Class: Nucleotide-sugar biosynthesis. Proteins placed by automatic annotation (unreviewed entries).

Other members. Genes: CRD59_00750 (A0A366KEA1)
